One subsystem of 172045.13 (emmamglass/ProbioticsAndWomensHealth), a genome-scale metabolic model of Elizabethkingia miricola: 22 reactions and 28 genes.
The model file names no subsystems; reactions are grouped by the subsystem or pathway that their identifiers have in BiGG, VMH, KEGG or MetaCyc, so a group may be only a fragment of its pathway.
The model names genes by KEGG entries, such as bra:BRADO1848. These are probably homologs, not this organism's own genes.

reaction | equation | compartment | EC | gene rule | PMID
3-Mercaptopyruvate:cyanide sulfurtransferase | Sulfite + Mercaptopyruvate <=> Pyruvate + H2S2O3 | cytosol | 2.8.1.2 | bra:BRADO1848 or elz:FCS00_11930 | -
L-Cystine L-Cysteine-Lyase (Deaminating) | L-Cystine + H2O <=> Thiocysteine + NH3 + Pyruvate | cytosol | 4.4.1.1, 4.4.1.8 | elz:FCS00_04255 | -
Serine Acetyltransferase | Acetyl-CoA + L-Serine <=> CoA + O-Acetyl-L-serine | cytosol | 2.3.1.30 | egm:AYC65_00995 or lby:Lbys_2471 or bsym:CIT39_05030 | -
Cysteine Synthase | H2S + O-Acetyl-L-serine => Acetate + L-Cysteine | cytosol | 2.5.1.47, 2.5.1.65 | elb:VO54_03379 or elz:FCS00_12700 or pfla:Pflav_073950 or bph:Bphy_7479 | -
CGT | Mercaptopyruvate + L-Glutamate <=> 2-Oxoglutarate + L-Cysteine | cytosol | 2.6.1.1, 2.6.1.3 | elz:FCS00_19790 or een:BBD30_03785 or ego:BBD34_02240 | -
L-Cysteate:2-oxoglutarate aminotransferase | L-Cysteate + 2-Oxoglutarate <=> 3-Sulfopyruvate + L-Glutamate | cytosol | 2.6.1.1 | elz:FCS00_19790 or een:BBD30_03785 or ego:BBD34_02240 | -
3-Sulfino-L-Alanine:2-Oxoglutarate Aminotransferase | 3-Sulfinoalanine + 2-Oxoglutarate <=> 3-Sulfinopyruvate + L-Glutamate | cytosol | 2.6.1.1 | elz:FCS00_19790 or een:BBD30_03785 or ego:BBD34_02240 | -
(R)-2-hydroxyacid:NAD+ oxidoreductase | (2R)-3-Sulfolactate + NAD <=> NADH + H+ + 3-Sulfopyruvate | cytosol | 1.1.1.272, 1.1.1.337 | eao:BD94_0778 | -
L-Cysteine Hydrogen-Sulfide-Lyase (Deaminating; Pyruvate-Forming) | H2O + L-Cysteine => NH3 + Pyruvate + H+ + H2S | cytosol | 4.1.99.1, 4.4.1.1, 4.4.1.28 | elz:FCS00_04255 | -
Homoserine O-Succinyltransferase | Succinyl-CoA + L-Homoserine => O-Succinyl-L-homoserine + CoA | cytosol | 2.3.1.46 | elz:FCS00_12840 or alm:AO498_09270 | -
Acetyl-CoA:L-homoserine O-acetyltransferase | Acetyl-CoA + L-Homoserine => O-Acetyl-L-homoserine + CoA | cytosol | 2.3.1.31 | elz:FCS00_12840 or alm:AO498_09270 | -
L-Serine hydro-lyase (deaminating) | L-Serine <=> Dehydroalanine + H2O | cytosol | 4.3.1.17 | egm:AYC65_03175 | -
Beta-cystathionase | H2O + (2R)-2-azaniumyl-4-{[(2R)-2-azaniumyl-2-carboxylatoethyl]sulfanyl}butanoate => NH3 + Pyruvate + Homocysteine | cytosol | 4.4.1.8 | elz:FCS00_04255 | -
5-Methyltetrahydrofolate:L-homocysteine S-methyltransferase | 5-Methyltetrahydrofolate + Homocysteine <=> L-Methionine + Tetrahydrofolate | cytosol | 2.1.1.13 | daa:AKL17_2636 or elb:VO54_03047 or elb:VO54_03045 | -
Methionine Adenosyltransferase | H2O + ATP + L-Methionine => Phosphate + PPi + S-Adenosyl-L-methionine + H+ | cytosol | 2.5.1.6 | elz:FCS00_11820 | -
DNA (cytosine-5-)-methyltransferase | DNA cytosine + S-Adenosyl-L-methionine <=> S-Adenosyl-homocysteine + DNA 5-methylcytosine + H+ | cytosol | 2.1.1.37 | oci:FEZ18_11450 or ank:AnaeK_3948 | -
ADENOSYLHOMOCYSTEINASE-RXN | H2O + S-Adenosyl-homocysteine <=> Homocysteine + Adenosine | cytosol | 3.3.1.1 | eao:BD94_1936 | -
5-Methyltetrahydropteroyltriglutamate---Homocysteine S-Methyltransferase | Homocysteine + 5-Methyltetrahydropteroyltri-L-glutamate => L-Methionine + Tetrahydropteroyltri-L-glutamate | cytosol | 2.1.1.14 | elz:FCS00_05655 | -
L-methionine:oxidized-thioredoxin S-oxidoreductase | H2O + L-Methionine + trdox <=> L-Methionine S-oxide + trdrd | cytosol | 1.8.4.13, 1.8.4.14 | ego:BBD34_03650 | -
S-Adenosyl-L-homocysteine homocysteinylribohydrolase | H2O + S-Adenosyl-homocysteine <=> S-Ribosylhomocysteine + Adenine | cytosol | 3.2.2.9 | emn:M876_17270 | -
S-Methyl-5'-Thioadenosine:Phosphate S-Methyl-5-Thio-Alpha-D-Ribosyl-Transferase | methylthioribose-1-phosphate + Adenine => Phosphate + 5-Methylthioadenosine | cytosol | 2.4.2.28 | thef:E1B22_09150 | -
5'-methylthioadenosine nucleosidase | H2O + 5-Methylthioadenosine <=> 5-Methylthio-D-ribose + Adenine | cytosol | 3.2.2.16, 3.2.2.9 | emn:M876_17270 | -

Genes: elb:VO54_03379, elz:FCS00_12700, pfla:Pflav_073950, bph:Bphy_7479, oci:FEZ18_11450, ank:AnaeK_3948, thef:E1B22_09150, elz:FCS00_19790, een:BBD30_03785, ego:BBD34_02240, daa:AKL17_2636, elb:VO54_03047, elb:VO54_03045, eao:BD94_1936, bra:BRADO1848, elz:FCS00_11930, egm:AYC65_00995, lby:Lbys_2471, bsym:CIT39_05030, elz:FCS00_11820, elz:FCS00_05655, elz:FCS00_12840, alm:AO498_09270, egm:AYC65_03175, elz:FCS00_04255, emn:M876_17270, ego:BBD34_03650, eao:BD94_0778

Subsystem: Cysteine and methionine metabolism